EMBL GEMs Psychrobacter arcticus 273 4: Murein Biosynthesis
Organism: Psychrobacter arcticus 273 4
12 reactions and 7 genes.
The model file names no subsystems; reactions are grouped by the subsystem or pathway that their identifiers have in BiGG, VMH, KEGG or MetaCyc, so a group may be only a fragment of its pathway.

1. Murein D,D-carboxypeptidase (murein5p3p) (periplasm), EC 3.4.16.4
   H2O + Two linked disacharide pentapeptide and tripeptide murein units (uncrosslinked, middle of chain) => D-Alanine + Two linked disacharide tetrapeptide and tripeptide murein units (uncrosslinked, middle of chain)  (periplasm)
   Genes: WP_011279973.1

2. Murein L,D-carboxypeptidase (murein4p3p) (periplasm), EC 3.4.17.13
   H2O + Two linked disacharide tetrapeptide and tripeptide murein units (uncrosslinked, middle of chain) => D-Alanine + Two linked disacharide tripeptide murein units (uncrosslinked, middle of chain)  (periplasm)

3. Murein polymerizing transglycosylase
   2 Undecaprenyl-diphospho-N-acetylmuramoyl-(N-acetylglucosamine)-L-ala-D-glu-meso-2,6-diaminopimeloyl-D-ala-D-ala [cytosol] => 2 H+ [cytosol] + 2 Undecaprenyl diphosphate [cytosol] + Two linked disacharide pentapeptide murein units (uncrosslinked, middle of chain) [periplasm]
   Genes: WP_011280734.1 or WP_011280912.1 or WP_011281142.1 or (WP_011280734.1 and WP_011281018.1) or (WP_011281018.1 and WP_011281142.1)

4. Murein crosslinking transpeptidase 1A:(A2pm->D-ala) (periplasm)
   Two linked disacharide pentapeptide murein units (uncrosslinked, middle of chain) => D-Alanine + Two disacharide linked murein units, pentapeptide crosslinked tetrapeptide (A2pm->D-ala) (middle of chain)  (periplasm)
   Genes: WP_011280734.1 or WP_011280828.1 or WP_011281142.1 or WP_011281308.1

5. Murein D,D-carboxypeptidase (murein5px4p) (periplasm), EC 3.4.16.4
   H2O + Two disacharide linked murein units, pentapeptide crosslinked tetrapeptide (A2pm->D-ala) (middle of chain) => D-Alanine + Two disacharide linked murein units, tetrapeptide corsslinked tetrapeptide (A2pm->D-ala) (middle of chain)  (periplasm)
   Genes: WP_011279973.1

6. Murein crosslinking transpeptidase 1B:(A2pm->A2pm) (periplasm)
   Two linked disacharide pentapeptide murein units (uncrosslinked, middle of chain) => D-Alanyl-D-alanine + Two disacharide linked murein units, pentapeptide corsslinked tripeptide (A2pm->A2pm) (middle of chain)  (periplasm)
   Genes: WP_011280734.1 or WP_011281142.1

7. Murein D,D-carboxypeptidase (murein5p5p) (periplasm), EC 3.4.16.4
   H2O + Two linked disacharide pentapeptide murein units (uncrosslinked, middle of chain) => D-Alanine + Two linked disacharide pentapeptide and tetrapeptide murein units (uncrosslinked, middle of chain)  (periplasm)
   Genes: WP_011279973.1

8. Murein D,D-carboxypeptidase (murein5p4p) (periplasm), EC 3.4.16.4
   H2O + Two linked disacharide pentapeptide and tetrapeptide murein units (uncrosslinked, middle of chain) => D-Alanine + Two linked disacharide tetrapeptide murein units (uncrosslinked, middle of chain)  (periplasm)
   Genes: WP_011279973.1

9. Murein L,D-carboxypeptidase (murein4p4p) (periplasm), EC 3.4.17.13
   H2O + Two linked disacharide tetrapeptide murein units (uncrosslinked, middle of chain) => D-Alanine + Two linked disacharide tetrapeptide and tripeptide murein units (uncrosslinked, middle of chain)  (periplasm)

10. Murein polymerizing transglycosylase 2 (three linked units)
   Undecaprenyl-diphospho-N-acetylmuramoyl-(N-acetylglucosamine)-L-ala-D-glu-meso-2,6-diaminopimeloyl-D-ala-D-ala [cytosol] + Two linked disacharide pentapeptide murein units (uncrosslinked, middle of chain) [periplasm] => H+ [cytosol] + Undecaprenyl diphosphate [cytosol] + Three linked disacharide pentapeptide murein units (uncrosslinked, middle of chain) [periplasm]
   Genes: WP_011280734.1 or WP_011280912.1 or WP_011281142.1 or (WP_011280734.1 and WP_011281018.1) or (WP_011281018.1 and WP_011281142.1)

11. Murein crosslinking transpeptidase 1A:(A2pm->D-ala) (periplasm)
   Three linked disacharide pentapeptide murein units (uncrosslinked, middle of chain) => 2 D-Alanine + Three disacharide linked murein units (pentapeptide crosslinked tetrapeptide (A2pm->D-ala) tetrapeptide corsslinked tetrapeptide (A2pm->D-ala)) (middle of chain)  (periplasm)
   Genes: WP_011280734.1 or WP_011280828.1 or WP_011281142.1 or WP_011281308.1

12. Murein D,D-carboxypeptidase (murein5px4px4p) (periplasm), EC 3.4.16.4
   H2O + Three disacharide linked murein units (pentapeptide crosslinked tetrapeptide (A2pm->D-ala) tetrapeptide corsslinked tetrapeptide (A2pm->D-ala)) (middle of chain) => D-Alanine + Three disacharide linked murein units (tetrapeptide crosslinked tetrapeptide (A2pm->D-ala) & tetrapeptide corsslinked tetrapeptide (A2pm->D-ala)) (middle of chain)  (periplasm)
   Genes: WP_011279973.1

Genes: WP_011280734.1, WP_011280828.1, WP_011281142.1, WP_011281308.1, WP_011279973.1, WP_011280912.1, WP_011281018.1